Purine nucleoside salvage in Pseudoduganella rivuli

Class: Purine metabolism. Proteins placed by automatic annotation (unreviewed entries).

Other members. Genes: xapA (GJ700_26360, A0A7X2ISN4)
